Aminobenzoate degradation - Kaistia sp. 32K
KEGG pathway kai00627
Organism: Kaistia sp. 32K (Prokaryotes > Bacteria > Alphaproteobacteria > Kaistia)
The steps and any description are KEGG's general ones. This genome's genes are matched to them by orthology.
Class: Metabolism > Xenobiotics biodegradation and metabolism

Reactions
* Benzoyl phosphate => Benzoate. Benzoyl phosphate + H2O <=> Benzoate + Orthophosphate (R01421, EC 3.6.1.7). Catalysed by acylphosphatase: acyP (K32_27040).
* 4-Hydroxyphenylglyoxylate => 4-Hydroxybenzaldehyde. 4-Hydroxyphenylglyoxylate <=> 4-Hydroxybenzaldehyde + CO2 (R02672, EC 4.1.1.7). Catalysed by benzoylformate decarboxylase: K32_49700.
* alpha-Oxo-benzeneacetic acid => Benzaldehyde. alpha-Oxo-benzeneacetic acid <=> Benzaldehyde + CO2 (R01764, EC 4.1.1.7). Catalysed by benzoylformate decarboxylase: K32_49700.
* Crotonoyl-CoA => (S)-3-Hydroxybutanoyl-CoA. (S)-3-Hydroxybutanoyl-CoA <=> Crotonoyl-CoA + H2O (R03026, EC 4.2.1.17). Catalysed by enoyl-CoA hydratase: fadB (K32_46520).
* Benzamide => Benzoate. Benzamide + H2O <=> Benzoate + Ammonia (R05590, EC 3.5.1.4). Catalysed by amidase: K32_09470, K32_36690.
